A KEGG organism pathway
Organism: Lysinibacillus pakistanensis (Prokaryotes > Bacteria > Bacilli > Lysinibacillus)
Projected from a reference pathway through KEGG orthologs, so not all of it need apply to this organism.

## Reaction sequence 1
(1) 3-Phospho-D-glycerate => 3-Phosphonooxypyruvate. 3-Phospho-D-glycerate + NAD+ <=> 3-Phosphonooxypyruvate + NADH + H+ (R01513, EC 1.1.1.95). Catalysed by D-3-phosphoglycerate dehydrogenase / 2-oxoglutarate reductase: GDS87_01270, GDS87_20200.
(2) 3-Phosphonooxypyruvate => O-Phospho-L-serine. O-Phospho-L-serine + 2-Oxoglutarate <=> 3-Phosphonooxypyruvate + L-Glutamate (R04173, EC 2.6.1.52). Catalysed by phosphoserine aminotransferase: serC (GDS87_15875).
(3) O-Phospho-L-serine => L-Serine. O-Phospho-L-serine + H2O <=> L-Serine + Orthophosphate (R00582, EC 3.1.3.3). Catalysed by phosphoserine phosphatase: GDS87_20265.

## Reaction sequence 2 (genes listed for only part of it)
(1) D-Ribulose 5-phosphate + Formaldehyde => D-arabino-Hex-3-ulose 6-phosphate. Reaction R05338. No gene is listed for this step.
(2) D-arabino-Hex-3-ulose 6-phosphate => D-Fructose 6-phosphate. Reaction R05339. No gene is listed for this step.
(3) D-Fructose 6-phosphate => D-Fructose 1,6-bisphosphate. ATP + D-Fructose 6-phosphate <=> ADP + D-Fructose 1,6-bisphosphate (R00756, EC 2.7.1.11). Catalysed by 6-phosphofructokinase 1: pfkA (GDS87_17975).
(4) D-Fructose 1,6-bisphosphate <=> D-Glyceraldehyde 3-phosphate. D-Fructose 1,6-bisphosphate <=> Glycerone phosphate + D-Glyceraldehyde 3-phosphate (R01068, EC 4.1.2.13). Catalysed by fructose-bisphosphate aldolase, class II: GDS87_02795.

## Further reactions
- Glycine => L-Serine. 5,10-Methylenetetrahydrofolate + Glycine + H2O <=> Tetrahydrofolate + L-Serine (R00945, EC 2.1.2.1). Catalysed by glycine hydroxymethyltransferase: GDS87_02905, GDS87_08510.
- 2-Phospho-D-glycerate <=> Phosphoenolpyruvate. 2-Phospho-D-glycerate <=> Phosphoenolpyruvate + H2O (R00658, EC 4.2.1.11). Catalysed by enolase 1/2/3: GDS87_19785.
- Oxaloacetate => (S)-Malate. (S)-Malate + NAD+ <=> Oxaloacetate + NADH + H+ (R00342, EC 1.1.1.37). Catalysed by malate dehydrogenase: mdh (GDS87_08640), mdh (GDS87_09970), mdh (GDS87_17945).
- Acetate <=> Acetyl-CoA. ATP + Acetate + CoA <=> AMP + Diphosphate + Acetyl-CoA (R00235, EC 6.2.1.1). Catalysed by acetyl-CoA synthetase: GDS87_18055, acsA (GDS87_18200), GDS87_23260.
- (2R)-3-Sulfolactate => 3-Sulfopyruvate. (2R)-3-Sulfolactate + NAD+ <=> 3-Sulfopyruvate + NADH + H+ (R07136, EC 1.1.1.37). Catalysed by malate dehydrogenase: mdh.
- D-Fructose 1,6-bisphosphate => D-Fructose 6-phosphate. D-Fructose 1,6-bisphosphate + H2O <=> D-Fructose 6-phosphate + Orthophosphate (R00762, EC 3.1.3.11). Catalysed by fructose-1,6-bisphosphatase II: glpX (GDS87_02810).
- L-Serine => 5,10-Methylenetetrahydromethanopterin. L-Serine + 5,6,7,8-Tetrahydromethanopterin <=> 5,10-Methylenetetrahydromethanopterin + Glycine + H2O (R09099, EC 2.1.2.1). Catalysed by glycine hydroxymethyltransferase: GDS87_02905, GDS87_08510.
- 2-Phospho-D-glycerate <=> 3-Phospho-D-glycerate (R01518, EC 5.4.2.11, 5.4.2.12). Catalysed by 2,3-bisphosphoglycerate-dependent phosphoglycerate mutase: GDS87_14575, GDS87_15405; 2,3-bisphosphoglycerate-independent phosphoglycerate mutase: GDS87_19790.
- S-(Hydroxymethyl)glutathione => S-Formylglutathione. S-(Hydroxymethyl)glutathione + NAD+ <=> S-Formylglutathione + NADH + H+ (R06983, EC 1.1.1.284). Catalysed by S-(hydroxymethyl)glutathione dehydrogenase / alcohol dehydrogenase: GDS87_19565.

## Compounds on the reference map, across all species
CO2; Pyruvate; Acetyl-CoA; Acetate; Oxaloacetate; Glycine; Glyoxylate; Formate; L-Serine; Formaldehyde; Phosphoenolpyruvate; L-Tyrosine; D-Fructose 6-phosphate; Tetrahydrofolate; Glycerone phosphate; D-Glyceraldehyde 3-phosphate; Methanol; 5,10-Methylenetetrahydrofolate; (S)-Malate; Hydroxypyruvate; Glycerone; 3-Phospho-D-glycerate; D-Ribulose 5-phosphate; Methylamine; Acetyl phosphate; D-Xylulose 5-phosphate; CO; D-Glycerate; 2-Oxoadipate; D-Fructose 1,6-bisphosphate; Tyramine; Dimethylamine; Trimethylamine; Sulfoacetaldehyde; 2-Phospho-D-glycerate; Methanofuran; Coenzyme F420; Formylmethanofuran; O-Phospho-L-serine; S-Formylglutathione; N-Methyl-L-glutamate; Reduced coenzyme F420; Trimethylamine N-oxide; 5,6,7,8-Tetrahydromethanopterin; 5-Formyl-5,6,7,8-tetrahydromethanopterin; Methane; 3-Phosphonooxypyruvate; Coenzyme M; 2-(Methylthio)ethanesulfonate; 5,10-Methenyltetrahydromethanopterin; L-Malyl-CoA; 5,10-Methylenetetrahydromethanopterin; 5-Methyl-5,6,7,8-tetrahydromethanopterin; Coenzyme B; 5-Amino-6-(1-D-ribitylamino)uracil; Coenzyme M 7-mercaptoheptanoylthreonine-phosphate heterodisulfide; 3-Sulfopyruvate; D-arabino-Hex-3-ulose 6-phosphate; (2R)-O-Phospho-3-sulfolactate; (2R)-3-Sulfolactate; S-(Hydroxymethyl)glutathione; (R)-(Homo)2-citrate; 2-Oxopimelate; 2-Oxosuberate; 7-Oxoheptanoic acid; 7-Mercaptoheptanoic acid; 7-Mercaptoheptanoylthreonine; (-)-threo-Iso(homo)2-citrate; (R)-(Homo)3-citrate; (-)-threo-Iso(homo)3-citrate; 5-Methyl-H4SPT; Tetrahydrosarcinapterin; Coenzyme F420-3; Coenzyme F420-1; Coenzyme F420-0; 7,8-Didemethyl-8-hydroxy-5-deazariboflavin; (2S)-Lactyl-2-diphospho-5'-guanosine; (2S)-2-Phospholactate; cis-(Homo)2-aconitate; cis-(Homo)3-aconitate; gamma-Glutamyltyramine; (5-Formylfuran-3-yl)methyl phosphate; [5-(Aminomethyl)furan-3-yl]methyl phosphate; [5-(Aminomethyl)furan-3-yl]methyl diphosphate; (4-{4-[2-(gamma-L-Glutamylamino)ethyl]phenoxymethyl}furan-2-yl)methanamine; 5-Amino-5-(4-hydroxybenzyl)-6-(D-ribitylimino)-5,6-dihydrouracil; Dehydro coenzyme F420-0; Enolpyruvoyl-2-diphospho-5'-guanosine

This pathway is Methane metabolism - Lysinibacillus pakistanensis.
KEGG pathway lpak00680
Class: Metabolism > Energy metabolism

Methane is metabolized principally by methanotrophs and methanogens in the global carbon cycle. Methanotrophs consume methane as the only source of carbon, while methanogens produce methane as a metabolic byproduct. Methylotrophs, which are microorganisms that can obtain energy for growth by oxidizing one-carbon compounds, such as methanol and methane, are situated between methanotrophs and methanogens. Methanogens can obtain energy for growth by converting a limited number of substrates to methane under anaerobic conditions. Three types of methanogenic pathways are known: CO2 to methane, methanol to methane, and acetate to methane. Methanogens use 2-mercaptoethanesulfonate (CoM; coenzyme M) as the terminal methyl carrier in methanogenesis and have four enzymes for CoM biosynthesis. Coenzyme B-Coenzyme M heterodisulfide reductase (Hdr), requiring for the final reaction steps of methanogenic pathway, is divided into two types: cytoplasmic HdrABC in most methanogens and membrane-bound HdrED in Methanosarcina species. In methanotrophs and methyltrophs methane is oxidized to form formaldehyde, which is at the diverging point for further oxidation to CO2 for energy source and assimilation for biosynthesis. There are three pathways that convert formaldehyde to C2 or C3 compounds: serine pathway, ribulose monophosphate pathway, and xylulose monophosphate pathway. The first two pathways are found in prokaryotes and the third is found in yeast. As a special case of methylotrophs, various amines can be used as carbon sources in trimethylamine metabolism.

## Modules complete in this genome
- Serine biosynthesis, glycerate-3P => serine (M00020)

## Related pathways
- Glycolysis / Gluconeogenesis; Pentose phosphate pathway; Glycine, serine and threonine metabolism; Lysine biosynthesis; Glyoxylate and dicarboxylate metabolism; Other carbon fixation pathways; Riboflavin metabolism; Folate biosynthesis; Nitrogen metabolism; Sulfur metabolism
